Organism: Saccharum spontaneum
Source: MapMan bin assignment (PLAZA 5.0)

Genes assigned to this bin (2):
- Sspon.03G0035870-2C
- Sspon.03G0035870-1B

MapMan bin: DNA damage response > nucleotide excision repair (NER) > global genome nucleotide excision repair (GG-NER) > UV-damaged DNA-binding protein (UV-DDB) heterodimer > component DDB2
Identifier: 14.6.1.3.2
Parent bin: DNA damage response > nucleotide excision repair (NER) > global genome nucleotide excision repair (GG-NER) > UV-damaged DNA-binding protein (UV-DDB) heterodimer
